A KEGG organism pathway
Organism: Mycoavidus sp. B2-EB (Prokaryotes > Bacteria > Betaproteobacteria > Mycoavidus)
Derived from the reference map by orthology, which does not show that the pathway is active here.

Reaction sequence 1:
1) D-Glucose 1-phosphate => dTDP-glucose. dTTP + D-Glucose 1-phosphate <=> Diphosphate + dTDP-glucose (R02328, EC 2.7.7.24). Catalysed by glucose-1-phosphate thymidylyltransferase: rmlA (MPB2EB_0436).
2) dTDP-glucose => dTDP-4-oxo-6-deoxy-D-glucose. dTDP-glucose <=> dTDP-4-oxo-6-deoxy-D-glucose + H2O (R06513, EC 4.2.1.46). Catalysed by dTDP-glucose 4,6-dehydratase: rmlB (MPB2EB_0435).
3) dTDP-4-oxo-6-deoxy-D-glucose <=> dTDP-4-dehydro-beta-L-rhamnose (R06514, EC 5.1.3.13). Catalysed by dTDP-4-dehydrorhamnose 3,5-epimerase: rmlC (MPB2EB_0437).
4) dTDP-4-dehydro-beta-L-rhamnose => dTDP-L-rhamnose. dTDP-L-rhamnose + NADP+ <=> dTDP-4-dehydro-beta-L-rhamnose + NADPH + H+ (R02777, EC 1.1.1.133). Catalysed by dTDP-4-dehydrorhamnose reductase: rmlD (MPB2EB_0438).

Further reactions:
- D-Glucose 1-phosphate <=> D-Glucose 6-phosphate (R08639, EC 5.4.2.2). Catalysed by phosphomannomutase / phosphoglucomutase: MPB2EB_1225.
- 1D-myo-Inositol 3-phosphate => myo-Inositol. 1D-myo-Inositol 3-phosphate + H2O <=> myo-Inositol + Orthophosphate (R01187, EC 3.1.3.25). Catalysed by myo-inositol-1(or 4)-monophosphatase: suhB (MPB2EB_0875).
- 1-Amino-1-deoxy-scyllo-inositol 4-phosphate => 1-Guanidino-1-deoxy-scyllo-inositol 4-phosphate. L-Arginine + 1-Amino-1-deoxy-scyllo-inositol 4-phosphate <=> L-Ornithine + 1-Guanidino-1-deoxy-scyllo-inositol 4-phosphate (R03477, EC 2.1.4.2). Catalysed by scyllo-inosamine-4-phosphate amidinotransferase 1: MPB2EB_1076.

Compounds on the reference map, across all species:
D-Glucose; D-Glucose 6-phosphate; D-Glucose 1-phosphate; myo-Inositol; Streptomycin; dTDP-4-dehydro-beta-L-rhamnose; 2,4,6/3,5-Pentahydroxycyclohexanone; dTDP-glucose; Streptidine 6-phosphate; Streptomycin 6-phosphate; 1-Amino-1-deoxy-scyllo-inositol; Dihydrostreptomycin 6-phosphate; 1-Amino-1-deoxy-scyllo-inositol 4-phosphate; 1-Guanidino-1-deoxy-scyllo-inositol 4-phosphate; 1D-1-Guanidino-3-amino-1,3-dideoxy-scyllo-inositol; dTDP-L-rhamnose; dTDP-L-dihydrostreptose; 1D-myo-Inositol 3-phosphate; 1-Guanidino-1-deoxy-scyllo-inositol; 1D-1-Guanidino-1-deoxy-3-dehydro-scyllo-inositol; O-(1->4)-alpha-L-Dihydrostreptosyl-streptidine 6-phosphate; NDP-N-methyl-L-glucosamine; N1-Amidinostreptamine 6-phosphate; dTDP-4-oxo-6-deoxy-D-glucose

The pathway described above: Streptomycin biosynthesis - Mycoavidus sp. B2-EB
KEGG pathway myco00521
Class: Metabolism > Biosynthesis of other secondary metabolites

Streptomycin is an aminocyclitol-aminoglycoside antibiotic produced by Streptomyces griseus. Streptomycin consists of aminocyclitol (streptidine), 6-deoxyhexose (streptose), and N-methyl-L-glucosamine moieties, which are formed by independent biosynthetic pathways. All of the moieties are derived from D-glucose. The streptidine moiety is synthesized via myo-inositol, which is then oxidized at C-1 and transaminated to give scyllo-inosamine. After phosphorylation, the compound is transamidinated by arginine. The same procedure is repeated at the C-3 position. The streptose moiety is made from D-glucose via a dTDP-glucose pathway. The exact biosynthetic route for the N-methyl-L-glucosamine moiety is unknown, though the biosynthetic gene cluster have been proposed.

Modules complete in this genome:
- dTDP-L-Rha biosynthesis, Glc-1P => dTDP-L-Rha (M00793)

Related pathways:
- Polyketide sugar unit biosynthesis
